One subsystem of EMBL GEMs Friedmanniella luteola DSM 21741, a genome-scale metabolic model of Friedmanniella luteola DSM 21741: 52 reactions and 2 genes.
The model file names no subsystems; reactions are grouped by the subsystem or pathway that their identifiers have in BiGG, VMH, KEGG or MetaCyc, so a group may be only a fragment of its pathway.

reaction | equation | compartment | EC | gene rule | PMID
D Glycerate 2 phosphate transport via diffusion extracellular to periplasm | D-Glycerate 2-phosphate [extracellular space] <-> D-Glycerate 2-phosphate [periplasm] | several | - | WP_091416559.1 | -
3 hydroxyphenylacetic acid transport via diffusion extracellular to periplasm | 3 Hydroxyphenylacetic acid [extracellular space] <-> 3 Hydroxyphenylacetic acid [periplasm] | several | - | WP_091416415.1 or WP_091416559.1 | -
3 Phospho D glycerate transport via diffusion extracellular to periplasm | 3-Phospho-D-glycerate [extracellular space] <-> 3-Phospho-D-glycerate [periplasm] | several | - | WP_091416559.1 | -
Cisaconitat transport via diffusion extracellular to periplasm | Cis-Aconitate [extracellular space] <-> Cis-Aconitate [periplasm] | several | - | WP_091416559.1 | -
Adenine transport via diffusion (extracellular to periplasm) | Adenine [extracellular space] <-> Adenine [periplasm] | several | - | - | -
D-alanyl-D-alanine (DalaDala) transport via diffusion (extracellular to periplasm) | D-Alanyl-D-alanine [extracellular space] <-> D-Alanyl-D-alanine [periplasm] | several | - | - | -
AMP transport via diffusion (extracellular to periplasm) | AMP [extracellular space] <-> AMP [periplasm] | several | - | - | -
GlcNAc-anhMurNAc transport via diffusion (extracellular to periplasm) | N-Acetyl-D-glucosamine(anhydrous)N-Acetylmuramic acid [extracellular space] <-> N-Acetyl-D-glucosamine(anhydrous)N-Acetylmuramic acid [periplasm] | several | - | - | -
Arsenite transport via diffusion (extracellular to periplasm) | Arsenite [extracellular space] <-> Arsenite [periplasm] | several | - | - | -
Calcium (Ca+2) transport via diffusion (extracellular to periplasm) | Calcium [extracellular space] <-> Calcium [periplasm] | several | 3.6.3.8 | - | -
Citrate transport via diffusion (extracellular to periplasm) | Citrate [extracellular space] <-> Citrate [periplasm] | several | - | - | -
Cellobiose transport transport via diffusion extracellular to periplasm | Cellobiose [extracellular space] <-> Cellobiose [periplasm] | several | - | WP_091416415.1 or WP_091416559.1 | -
Cellobiose transport via permease | Cellobiose [periplasm] -> Cellobiose [cytosol] | several | - | - | -
CMP transport via diffusion (extracellular to periplasm) | CMP [extracellular space] <-> CMP [periplasm] | several | - | - | -
L-carnitine transport via diffusion (extracellular to periplasm) | L-Carnitine [extracellular space] <-> L-Carnitine [periplasm] | several | - | - | -
DAMP transport via diffusion (extracellular to periplasm) | DAMP [extracellular space] <-> DAMP [periplasm] | several | - | - | -
D-arabinose transport via diffusion (extracellular to periplasm) | D Arabinose [extracellular space] <-> D Arabinose [periplasm] | several | - | WP_091416415.1 or WP_091416559.1 | -
DCMP transport via diffusion (extracellular to periplasm) | DCMP [extracellular space] <-> DCMP [periplasm] | several | - | - | -
DGMP transport via diffusion (extracellular to periplasm) | DGMP [extracellular space] <-> DGMP [periplasm] | several | - | - | -
Deoxyguanosine transport via diffusion (extracellular to periplasm) | Deoxyguanosine [extracellular space] <-> Deoxyguanosine [periplasm] | several | - | - | -
Deoxyribose transport via diffusion extracellular to periplasm | Deoxyribose [extracellular space] <-> Deoxyribose [periplasm] | several | - | WP_091416559.1 | -
DTMP transport via diffusion (extracellular to periplasm) | DTMP [extracellular space] <-> DTMP [periplasm] | several | - | - | -
Iron (II) transport via diffusion (extracellular to periplasm) | Fe2+ [extracellular space] <-> Fe2+ [periplasm] | several | - | - | -
Formamide transport via diffusion extracellular to periplasm | Formamide [extracellular space] <-> Formamide [periplasm] | several | - | WP_091416559.1 | -
D-galactose transport via diffusion (extracellular to periplasm) | D-Galactose [extracellular space] <-> D-Galactose [periplasm] | several | - | - | -
Glucose transport via diffusion (extracellular to periplasm) | D-Glucose [extracellular space] <-> D-Glucose [periplasm] | several | - | - | -
GMP transport via diffusion (extracellular to periplasm) | GMP [extracellular space] <-> GMP [periplasm] | several | - | - | -
H2O transport via diffusion (extracellular to periplasm) | H2O [extracellular space] <-> H2O [periplasm] | several | - | none (spontaneous) | -
H2s transport via diffusion (extracellular to periplasm) | Hydrogen sulfide [extracellular space] <-> Hydrogen sulfide [periplasm] | several | - | - | -
Citrate transport via diffusion extracellular to periplasm | Isocitrate [extracellular space] <-> Isocitrate [periplasm] | several | - | WP_091416559.1 | -
L-isoleucine transport via diffusion (extracellular to periplasm) | L-Isoleucine [extracellular space] <-> L-Isoleucine [periplasm] | several | - | - | -
IMP transport via diffusion (extracellular to periplasm) | IMP [extracellular space] <-> IMP [periplasm] | several | - | - | -
L-leucine transport via diffusion (extracellular to periplasm) | L-Leucine [extracellular space] <-> L-Leucine [periplasm] | several | - | - | -
L-lysine transport via diffusion (extracellular to periplasm) | L-Lysine [extracellular space] <-> L-Lysine [periplasm] | several | - | - | -
Melibiose transport via diffusion (extracellular to periplasm) | Melibiose [extracellular space] <-> Melibiose [periplasm] | several | - | - | -
Magnesium (Mg+2) transport via diffusion (extracellular to periplasm) | Magnesium [extracellular space] <-> Magnesium [periplasm] | several | - | - | -
Ammonia transport via diffusion (extracellular to periplasm) | Ammonium [extracellular space] <-> Ammonium [periplasm] | several | - | none (spontaneous) | -
Nickel transport via diffusion (extracellular to periplasm) | Nickel [extracellular space] <-> Nickel [periplasm] | several | - | - | -
Nitrite transport via diffusion (extracellular to periplasm) | Nitrite [extracellular space] <-> Nitrite [periplasm] | several | - | - | -
Oxaloacetate transport via diffusion extracellular to periplasm | Oxaloacetate [extracellular space] <-> Oxaloacetate [periplasm] | several | 5.3.2.2 | WP_091416559.1 | -
Phosphonate transport via diffusion (extracellular to periplasm) | Phosphonate [extracellular space] <-> Phosphonate [periplasm] | several | - | - | -
L-Prolinylglycine transport via diffusion (extracellular to periplasm) | L-Prolinylglycine [extracellular space] <-> L-Prolinylglycine [periplasm] | several | - | - | -
Putrescine transport via diffusion (extracellular to periplasm) | Putrescine [extracellular space] <-> Putrescine [periplasm] | several | - | - | -
Raffinose transport transport via diffusion extracellular to periplasm | Raffinose [extracellular space] <-> Raffinose [periplasm] | several | - | WP_091416415.1 or WP_091416559.1 | -
Ribose transport via diffusion (extracellular to periplasm) | D-Ribose [extracellular space] <-> D-Ribose [periplasm] | several | - | - | -
Salicin transport transport via diffusion extracellular to periplasm | Salicin [extracellular space] <-> Salicin [periplasm] | several | - | WP_091416415.1 or WP_091416559.1 | -
Spermidine transport via diffusion (extracellular to periplasm) | Spermidine [extracellular space] <-> Spermidine [periplasm] | several | - | - | -
Tetrathionate transport via diffusion extracellular to periplasm | Tetrathionate [extracellular space] <-> Tetrathionate [periplasm] | several | - | WP_091416559.1 | -
Thiosulfate transport via diffusion (extracellular to periplasm) | Thiosulfate [extracellular space] <-> Thiosulfate [periplasm] | several | - | - | -
UMP transport via diffusion (extracellular to periplasm) | UMP [extracellular space] <-> UMP [periplasm] | several | - | - | -
Uracil transport via diffusion (extracellular to periplasm) | Uracil [extracellular space] <-> Uracil [periplasm] | several | - | - | -
XMP transport via diffusion (extracellular to periplasm) | Xanthosine 5'-phosphate [extracellular space] <-> Xanthosine 5'-phosphate [periplasm] | several | - | - | -

Subsystem: Transport, Outer Membrane Porin